Valine, leucine and isoleucine degradation in unclassified Evtepia (metagenomic species pangenome msp_1091)
Subsystem of Gut microbiome atlas model msp_1091, a genome-scale metabolic model of unclassified Evtepia (metagenomic species pangenome msp_1091). It holds 5 reactions.
The model file names no subsystems; reactions are grouped by the subsystem or pathway that their identifiers have in BiGG, VMH, KEGG or MetaCyc, so a group may be only a fragment of its pathway.

- 2-Oxoglutarate + L-Leucine ⇌ L-Glutamate + 4MOP in the cytosol. L-Leucine:2-oxoglutarate aminotransferase (EC 2.6.1.42, 2.6.1.6, 2.6.1.67), no gene assigned.
- 2-Oxoglutarate + L-Valine ⇌ L-Glutamate + 3-Methyl-2-oxobutanoate in the cytosol. L-Valine:2-oxoglutarate aminotransferase (EC 2.6.1.42, 2.6.1.6), no gene assigned.
- 2-Oxoglutarate + L-Isoleucine ⇌ L-Glutamate + 3MOP in the cytosol. L-Isoleucine:2-oxoglutarate aminotransferase (EC 2.6.1.42), no gene assigned.
- 2-Oxoglutarate + L-3-Amino-isobutyrate ⇌ L-Glutamate + 3-Oxo-2-methylpropanoate in the cytosol. L-3-Amino-isobutanoate:2-oxoglutarate aminotransferase (EC 2.6.1.22), no gene assigned.
- H2O + NAD + 3-Oxo-2-methylpropanoate → NADH + 2 H+ + Methylmalonate in the cytosol. (S)-Methylmalonate semialdehyde:NAD+ oxidoreductase (EC 1.2.1.3), no gene assigned.